EMBL GEMs Dyadobacter koreensis DSM 19938: Glycerophospholipid metabolism
Organism: Dyadobacter koreensis DSM 19938
124 reactions and 20 genes.
The model file names no subsystems; reactions are grouped by the subsystem or pathway that their identifiers have in BiGG, VMH, KEGG or MetaCyc, so a group may be only a fragment of its pathway.

- Dodecanoyl-ACP (n-C12:0ACP) + H+ + Phosphate → Acyl carrier protein + Dodecanoly-phosphate (n-C12:0) in the cytosol. Acyl-(acyl carrier protein):phosphate acyltransferase (C12:0), encoded by WP_090337348.1.
- Dodecanoly-phosphate (n-C12:0) + Glycerol 3-phosphate → 1-dodecanoyl-sn-glycerol 3-phosphate + H+ + Phosphate in the cytosol. Acyl-phosphate:glycerol-3-phosphate acyltransferase (C12:0), encoded by WP_090340742.1.
- 1-dodecanoyl-sn-glycerol 3-phosphate + Dodecanoyl-ACP (n-C12:0ACP) → Acyl carrier protein + 1,2-didodecanoyl-sn-glycerol 3-phosphate in the cytosol. 1-tetradecanoyl-sn-glycerol 3-phosphate O-acyltransferase (n-C12:0) (EC 2.3.1.51), encoded by WP_090334895.1.
- CTP + H+ + 1,2-didodecanoyl-sn-glycerol 3-phosphate → CDP-1,2-didodecanoylglycerol + Diphosphate in the cytosol. CDP-diacylglycerol synthetase (n-C12:0) (EC 2.7.7.41), encoded by WP_090339491.1 or WP_090341226.1.
- CDP-1,2-didodecanoylglycerol + Glycerol 3-phosphate → CMP + H+ + Phosphatidylglycerophosphate (didodecanoyl, n-C12:0) in the cytosol. Phosphatidylglycerol synthase (n-C12:0) (EC 2.7.8.5), no gene assigned.
- H2O + Phosphatidylglycerophosphate (didodecanoyl, n-C12:0) → Phosphatidylglycerol (didodecanoyl, n-C12:0) + Phosphate in the cytosol. Phosphatidylglycerol phosphate phosphatase (n-C14:0) (EC 3.1.3.27), encoded by WP_090334972.1.
- CDP-1,2-didodecanoylglycerol + L-Serine → CMP + H+ + Phosphatidylserine (didodecanoyl, n-C12:0) in the cytosol. Phosphatidylserine syntase (n-C12:0) (EC 2.7.8.8), no gene assigned.
- H+ + Phosphatidylserine (didodecanoyl, n-C12:0) → CO2 + Phosphatidylethanolamine (didodecanoyl, n-C12:0) in the cytosol. Phosphatidylserine decarboxylase (n-C12:0) (EC 4.1.1.65), encoded by WP_090340353.1.
- H2O + 1,2-didodecanoyl-sn-glycerol 3-phosphate → 1,2-Diacyl-sn-glycerol (didodecanoyl, n-C12:0) + Phosphate in the cytosol. Phosphatidate phosphatase (n-C12:0), no gene assigned.
- 1,2-Diacyl-sn-glycerol (didodecanoyl, n-C12:0) + ATP → ADP + H+ + 1,2-didodecanoyl-sn-glycerol 3-phosphate in the cytosol. Diacylglycerol kinase (n-C12:0), encoded by WP_090335303.1 or WP_090336919.1.
- H+ + Myristoyl-ACP (n-C14:0ACP) + Phosphate → Acyl carrier protein + Tetradecanoyl-phosphate (n-C14:0) in the cytosol. Acyl-(acyl carrier protein):phosphate acyltransferase (C14:0), encoded by WP_090337348.1.
- Glycerol 3-phosphate + Tetradecanoyl-phosphate (n-C14:0) → 1-tetradecanoyl-sn-glycerol 3-phosphate + H+ + Phosphate in the cytosol. Acyl-phosphate:glycerol-3-phosphate acyltransferase (C14:0), encoded by WP_090340742.1.
- 1-tetradecanoyl-sn-glycerol 3-phosphate + Myristoyl-ACP (n-C14:0ACP) → Acyl carrier protein + 1,2-ditetradecanoyl-sn-glycerol 3-phosphate in the cytosol. 1-tetradecanoyl-sn-glycerol 3-phosphate O-acyltransferase (n-C14:0) (EC 2.3.1.51), encoded by WP_090334895.1.
- CTP + H+ + 1,2-ditetradecanoyl-sn-glycerol 3-phosphate → CDP-1,2-ditetradecanoylglycerol + Diphosphate in the cytosol. CDP-diacylglycerol synthetase (n-C14:0) (EC 2.7.7.41), encoded by WP_090339491.1 or WP_090341226.1.
- CDP-1,2-ditetradecanoylglycerol + Glycerol 3-phosphate → CMP + H+ + Phosphatidylglycerophosphate (ditetradecanoyl, n-C14:0) in the cytosol. Phosphatidylglycerol synthase (n-C14:0), no gene assigned.
- H2O + Phosphatidylglycerophosphate (ditetradecanoyl, n-C14:0) → Phosphatidylglycerol (ditetradecanoyl, n-C14:0) + Phosphate in the cytosol. Phosphatidylglycerol phosphate phosphatase (n-C14:0), encoded by WP_090334972.1.
- CDP-1,2-ditetradecanoylglycerol + L-Serine → CMP + H+ + Phosphatidylserine (ditetradecanoyl, n-C14:0) in the cytosol. Phosphatidylserine syntase (n-C14:0), no gene assigned.
- H+ + Phosphatidylserine (ditetradecanoyl, n-C14:0) → CO2 + Phosphatidylethanolamine (ditetradecanoyl, n-C14:0) in the cytosol. Phosphatidylserine decarboxylase (n-C14:0), encoded by WP_090340353.1.
- H2O + 1,2-ditetradecanoyl-sn-glycerol 3-phosphate → 1,2-Diacyl-sn-glycerol (ditetradecanoyl, n-C14:0) + Phosphate in the cytosol. Phosphatidate phosphatase (n-C14:0), no gene assigned.
- 1,2-Diacyl-sn-glycerol (ditetradecanoyl, n-C14:0) + ATP → ADP + H+ + 1,2-ditetradecanoyl-sn-glycerol 3-phosphate in the cytosol. Diacylglycerol kinase (n-C14:0), encoded by WP_090335303.1 or WP_090336919.1.
- H+ + Phosphate + Cis-tetradec-7-enoyl-[acyl-carrier protein] (n-C14:1) → Acyl carrier protein + Tetradecanoyl-phosphate (n-C14:1) in the cytosol. Acyl-(acyl carrier protein):phosphate acyltransferase (C14:1), encoded by WP_090337348.1.
- Glycerol 3-phosphate + Tetradecanoyl-phosphate (n-C14:1) → 1-tetradec-7-enoyl-sn-glycerol 3-phosphate + H+ + Phosphate in the cytosol. Acyl-phosphate:glycerol-3-phosphate acyltransferase (C14:1), encoded by WP_090340742.1.
- 1-tetradec-7-enoyl-sn-glycerol 3-phosphate + Cis-tetradec-7-enoyl-[acyl-carrier protein] (n-C14:1) → Acyl carrier protein + 1,2-ditetradec-7-enoyl-sn-glycerol 3-phosphate in the cytosol. 1-tetradec-7-enoyl-sn-glycerol 3-phosphate O-acyltransferase (n-C14:1) (EC 2.3.1.51), encoded by WP_090334895.1.
- CTP + H+ + 1,2-ditetradec-7-enoyl-sn-glycerol 3-phosphate → CDP-1,2-ditetradec-7-enoylglycerol + Diphosphate in the cytosol. CDP-diacylglycerol synthetase (n-C14:1) (EC 2.7.7.41), encoded by WP_090339491.1.
- CDP-1,2-ditetradec-7-enoylglycerol + Glycerol 3-phosphate → CMP + H+ + Phosphatidylglycerophosphate (ditetradec-7-enoyl, n-C14:1) in the cytosol. Phosphatidylglycerol synthase (n-C14:1), no gene assigned.
- H2O + Phosphatidylglycerophosphate (ditetradec-7-enoyl, n-C14:1) → Phosphatidylglycerol (ditetradec-7-enoyl, n-C14:1) + Phosphate in the cytosol. Phosphatidylglycerol phosphate phosphatase (n-C14:1), encoded by WP_090334972.1.
- CDP-1,2-ditetradec-7-enoylglycerol + L-Serine → CMP + H+ + Phosphatidylserine (ditetradec-7-enoyl, n-C14:1) in the cytosol. Phosphatidylserine syntase (n-C14:1), no gene assigned.
- H+ + Phosphatidylserine (ditetradec-7-enoyl, n-C14:1) → CO2 + Phosphatidylethanolamine (ditetradec-7-enoyl, n-C14:1) in the cytosol. Phosphatidylserine decarboxylase (n-C14:1), encoded by WP_090340353.1.
- H2O + 1,2-ditetradec-7-enoyl-sn-glycerol 3-phosphate → 1,2-Diacyl-sn-glycerol (ditetradec-7-enoyl, n-C14:1) + Phosphate in the cytosol. Phosphatidate phosphatase (n-C14:1), no gene assigned.
- 1,2-Diacyl-sn-glycerol (ditetradec-7-enoyl, n-C14:1) + ATP → ADP + H+ + 1,2-ditetradec-7-enoyl-sn-glycerol 3-phosphate in the cytosol. Diacylglycerol kinase (n-C14:1), encoded by WP_090336919.1.
- H+ + Palmitoyl-ACP (n-C16:0ACP) + Phosphate → Acyl carrier protein + Hexadecanoyl-phosphate (n-C16:0) in the cytosol. Acyl-(acyl carrier protein):phosphate acyltransferase (C16:0), encoded by WP_090337348.1.
- Glycerol 3-phosphate + Hexadecanoyl-phosphate (n-C16:0) → 1-hexadecanoyl-sn-glycerol 3-phosphate + H+ + Phosphate in the cytosol. Acyl-phosphate:glycerol-3-phosphate acyltransferase (C16:0), encoded by WP_090340742.1.
- 1-hexadecanoyl-sn-glycerol 3-phosphate + Palmitoyl-ACP (n-C16:0ACP) → Acyl carrier protein + 1,2-dihexadecanoyl-sn-glycerol 3-phosphate in the cytosol. 1-hexadecanoyl-sn-glycerol 3-phosphate O-acyltransferase (n-C16:0) (EC 2.3.1.51), encoded by WP_090334895.1 or WP_090335061.1.
- CTP + H+ + 1,2-dihexadecanoyl-sn-glycerol 3-phosphate → CDP-1,2-dihexadecanoylglycerol + Diphosphate in the cytosol. CDP-diacylglycerol synthetase (n-C16:0) (EC 2.7.7.41), encoded by WP_090339491.1 or WP_090341226.1.
- CDP-1,2-dihexadecanoylglycerol + Glycerol 3-phosphate → CMP + H+ + Phosphatidylglycerophosphate (dihexadecanoyl, n-C16:0) in the cytosol. Phosphatidylglycerol synthase (n-C16:0) (EC 2.7.8.5), no gene assigned.
- H2O + Phosphatidylglycerophosphate (dihexadecanoyl, n-C16:0) → Phosphatidylglycerol (dihexadecanoyl, n-C16:0) + Phosphate in the cytosol. Phosphatidylglycerol phosphate phosphatase (n-C16:0) (EC 3.1.3.27), encoded by WP_090334972.1.
- CDP-1,2-dihexadecanoylglycerol + L-Serine → CMP + H+ + Phosphatidylserine (dihexadecanoyl, n-C16:0) in the cytosol. Phosphatidylserine syntase (n-C16:0) (EC 2.7.8.8), no gene assigned.
- H+ + Phosphatidylserine (dihexadecanoyl, n-C16:0) → CO2 + Phosphatidylethanolamine (dihexadecanoyl, n-C16:0) in the cytosol. Phosphatidylserine decarboxylase (n-C16:0) (EC 4.1.1.65), encoded by WP_090340353.1.
- H2O + 1,2-dihexadecanoyl-sn-glycerol 3-phosphate → 1,2-Diacyl-sn-glycerol (dihexadecanoyl, n-C16:0) + Phosphate in the cytosol. Phosphatidate phosphatase (n-C16:0) (EC 3.1.3.4), encoded by WP_090338330.1.
- 1,2-Diacyl-sn-glycerol (dihexadecanoyl, n-C16:0) + ATP → ADP + H+ + 1,2-dihexadecanoyl-sn-glycerol 3-phosphate in the cytosol. Diacylglycerol kinase (n-C16:0) (EC 2.7.1.107), encoded by WP_090335303.1 or WP_090336919.1.
- H+ + Cis-hexadec-9-enoyl-[acyl-carrier protein] (n-C16:1) + Phosphate → Acyl carrier protein + Hexadecanoyl-phosphate (n-C16:1) in the cytosol. Acyl-(acyl carrier protein):phosphate acyltransferase (C16:1), encoded by WP_090337348.1.
- Glycerol 3-phosphate + Hexadecanoyl-phosphate (n-C16:1) → 1-hexadec-9-enoyl-sn-glycerol 3-phosphate + H+ + Phosphate in the cytosol. Acyl-phosphate:glycerol-3-phosphate acyltransferase (C16:1), encoded by WP_090340742.1.
- 1-hexadec-9-enoyl-sn-glycerol 3-phosphate + Cis-hexadec-9-enoyl-[acyl-carrier protein] (n-C16:1) → Acyl carrier protein + 1,2-dihexadec-9-enoyl-sn-glycerol 3-phosphate in the cytosol. 1-hexadec-7-enoyl-sn-glycerol 3-phosphate O-acyltransferase (n-C16:1) (EC 2.3.1.51), encoded by WP_090334895.1.
- CTP + H+ + 1,2-dihexadec-9-enoyl-sn-glycerol 3-phosphate → CDP-1,2-dihexadec-9-enoylglycerol + Diphosphate in the cytosol. CDP-diacylglycerol synthetase (n-C16:1) (EC 2.7.7.41), encoded by WP_090339491.1 or WP_090341226.1.
- CDP-1,2-dihexadec-9-enoylglycerol + Glycerol 3-phosphate → CMP + H+ + Phosphatidylglycerophosphate (dihexadec-9-enoyl, n-C16:1) in the cytosol. Phosphatidylglycerol synthase (n-C16:1) (EC 2.7.8.5), no gene assigned.
- H2O + Phosphatidylglycerophosphate (dihexadec-9-enoyl, n-C16:1) → Phosphatidylglycerol (dihexadec-9-enoyl, n-C16:1) + Phosphate in the cytosol. Phosphatidylglycerol phosphate phosphatase (n-C16:1) (EC 3.1.3.27), encoded by WP_090334972.1.
- CDP-1,2-dihexadec-9-enoylglycerol + L-Serine → CMP + H+ + Phosphatidylserine (dihexadec-9-enoyl, n-C16:1) in the cytosol. Phosphatidylserine syntase (n-C16:1) (EC 2.7.8.8), no gene assigned.
- H+ + Phosphatidylserine (dihexadec-9-enoyl, n-C16:1) → CO2 + Phosphatidylethanolamine (dihexadec-9enoyl, n-C16:1) in the cytosol. Phosphatidylserine decarboxylase (n-C16:1) (EC 4.1.1.65), encoded by WP_090340353.1.
- H2O + 1,2-dihexadec-9-enoyl-sn-glycerol 3-phosphate → 1,2-Diacyl-sn-glycerol (dihexadec-9-enoyl, n-C16:1) + Phosphate in the cytosol. Phosphatidate phosphatase (n-C16:1), no gene assigned.
- 1,2-Diacyl-sn-glycerol (dihexadec-9-enoyl, n-C16:1) + ATP → ADP + H+ + 1,2-dihexadec-9-enoyl-sn-glycerol 3-phosphate in the cytosol. Diacylglycerol kinase (n-C16:1), encoded by WP_090335303.1 or WP_090336919.1.
- H+ + Octadecanoyl-ACP (n-C18:0ACP) + Phosphate → Acyl carrier protein + Octadecanoyl-phosphate (n-C18:0) in the cytosol. Acyl-(acyl carrier protein):phosphate acyltransferase (C18:0), encoded by WP_090337348.1.
- Glycerol 3-phosphate + Octadecanoyl-phosphate (n-C18:0) → 1-octadecanoyl-sn-glycerol 3-phosphate + H+ + Phosphate in the cytosol. Acyl-phosphate:glycerol-3-phosphate acyltransferase (C18:0), encoded by WP_090340742.1.
- 1-octadecanoyl-sn-glycerol 3-phosphate + Octadecanoyl-ACP (n-C18:0ACP) → Acyl carrier protein + 1,2-dioctadecanoyl-sn-glycerol 3-phosphate in the cytosol. 1-octadecanoyl-sn-glycerol 3-phosphate O-acyltransferase (n-C18:0) (EC 2.3.1.51), encoded by WP_090334895.1.
- CTP + H+ + 1,2-dioctadecanoyl-sn-glycerol 3-phosphate → CDP-1,2-dioctadecanoylglycerol + Diphosphate in the cytosol. CDP-diacylglycerol synthetase (n-C18:0) (EC 2.7.7.41), encoded by WP_090339491.1 or WP_090341226.1.
- CDP-1,2-dioctadecanoylglycerol + Glycerol 3-phosphate → CMP + H+ + Phosphatidylglycerophosphate (dioctadecanoyl, n-C18:0) in the cytosol. Phosphatidylglycerol synthase (n-C18:0) (EC 2.7.8.5), no gene assigned.
- H2O + Phosphatidylglycerophosphate (dioctadecanoyl, n-C18:0) → Phosphatidylglycerol (dioctadecanoyl, n-C18:0) + Phosphate in the cytosol. Phosphatidylglycerol phosphate phosphatase (n-C18:0) (EC 3.1.3.27), encoded by WP_090334972.1.
- CDP-1,2-dioctadecanoylglycerol + L-Serine → CMP + H+ + Phosphatidylserine (dioctadecanoyl, n-C18:0) in the cytosol. Phosphatidylserine syntase (n-C18:0) (EC 2.7.8.8), no gene assigned.
- H+ + Phosphatidylserine (dioctadecanoyl, n-C18:0) → CO2 + Phosphatidylethanolamine (dioctadecanoyl, n-C18:0) in the cytosol. Phosphatidylserine decarboxylase (n-C18:0) (EC 4.1.1.65), encoded by WP_090340353.1.
- H+ + Cis-octadec-11-enoyl-[acyl-carrier protein] (n-C18:1) + Phosphate → Acyl carrier protein + Octadecanoyl-phosphate (n-C18:1) in the cytosol. Acyl-(acyl carrier protein):phosphate acyltransferase (C18:1), encoded by WP_090337348.1.
- Glycerol 3-phosphate + Octadecanoyl-phosphate (n-C18:1) → 1-octadec-11-enoyl-sn-glycerol 3-phosphate + H+ + Phosphate in the cytosol. Acyl-phosphate:glycerol-3-phosphate acyltransferase (C18:1), encoded by WP_090340742.1.
- 1-octadec-11-enoyl-sn-glycerol 3-phosphate + Cis-octadec-11-enoyl-[acyl-carrier protein] (n-C18:1) → Acyl carrier protein + 1,2-dioctadec-11-enoyl-sn-glycerol 3-phosphate in the cytosol. 1-octadec-7-enoyl-sn-glycerol 3-phosphate O-acyltransferase (n-C18:1) (EC 2.3.1.51), encoded by WP_090334895.1.
- CTP + H+ + 1,2-dioctadec-11-enoyl-sn-glycerol 3-phosphate → CDP-1,2-dioctadec-11-enoylglycerol + Diphosphate in the cytosol. CDP-diacylglycerol synthetase (n-C18:1) (EC 2.7.7.41), encoded by WP_090339491.1 or WP_090341226.1.
- CDP-1,2-dioctadec-11-enoylglycerol + Glycerol 3-phosphate → CMP + H+ + Phosphatidylglycerophosphate (dioctadec-11-enoyl, n-C18:1) in the cytosol. Phosphatidylglycerol synthase (n-C18:1) (EC 2.7.8.5), no gene assigned.
- H2O + Phosphatidylglycerophosphate (dioctadec-11-enoyl, n-C18:1) → Phosphatidylglycerol (dioctadec-11-enoyl, n-C18:1) + Phosphate in the cytosol. Phosphatidylglycerol phosphate phosphatase (n-C18:1) (EC 3.1.3.27), encoded by WP_090334972.1.
- CDP-1,2-dioctadec-11-enoylglycerol + L-Serine → CMP + H+ + Phosphatidylserine (dioctadec-11-enoyl, n-C18:1) in the cytosol. Phosphatidylserine syntase (n-C18:1) (EC 2.7.8.8), no gene assigned.
- H+ + Phosphatidylserine (dioctadec-11-enoyl, n-C18:1) → CO2 + Phosphatidylethanolamine (dioctadec-11-enoyl, n-C18:1) in the cytosol. Phosphatidylserine decarboxylase (n-C18:1) (EC 4.1.1.65), encoded by WP_090340353.1.
- Sn-Glycero-3-phosphoethanolamine + H2O → Ethanolamine + Glycerol 3-phosphate + H+ in the cytosol. Glycerophosphodiester phosphodiesterase (Glycerophosphoethanolamine) (EC 3.1.4.46), encoded by WP_090334518.1 or WP_090334994.1 or WP_090336380.1 or WP_090337814.1 or WP_090341776.1.
- Dodecanoyl-ACP (n-C12:0ACP) + Glycerol 3-phosphate → 1-dodecanoyl-sn-glycerol 3-phosphate + Acyl carrier protein in the cytosol. Glycerol-3-phosphate acyltransferase (C12:0) (EC 2.3.1.15), encoded by WP_090337348.1.
- Glycerol 3-phosphate + Myristoyl-ACP (n-C14:0ACP) → 1-tetradecanoyl-sn-glycerol 3-phosphate + Acyl carrier protein in the cytosol. Glycerol-3-phosphate acyltransferase (C14:0) (EC 2.3.1.15), encoded by WP_090337348.1.
- Glycerol 3-phosphate + Palmitoyl-ACP (n-C16:0ACP) → 1-hexadecanoyl-sn-glycerol 3-phosphate + Acyl carrier protein in the cytosol. Glycerol-3-phosphate acyltransferase (C16:0) (EC 2.3.1.15), encoded by WP_090337348.1.
- Glycerol 3-phosphate + Cis-hexadec-9-enoyl-[acyl-carrier protein] (n-C16:1) → 1-hexadec-9-enoyl-sn-glycerol 3-phosphate + Acyl carrier protein in the cytosol. Glycerol-3-phosphate acyltransferase (C16:1) (EC 2.3.1.15), encoded by WP_090337348.1.
- Glycerol 3-phosphate + Octadecanoyl-ACP (n-C18:0ACP) → 1-octadecanoyl-sn-glycerol 3-phosphate + Acyl carrier protein in the cytosol. Glycerol-3-phosphate acyltransferase (C18:0) (EC 2.3.1.15), encoded by WP_090337348.1.
- Glycerol 3-phosphate + Cis-octadec-11-enoyl-[acyl-carrier protein] (n-C18:1) → 1-octadec-11-enoyl-sn-glycerol 3-phosphate + Acyl carrier protein in the cytosol. Glycerol-3-phosphate acyltransferase (C18:1) (EC 2.3.1.15), encoded by WP_090337348.1.
- Glycerol 3-phosphate + Nicotinamide adenine dinucleotide ⇌ Dihydroxyacetone phosphate + H+ + Nicotinamide adenine dinucleotide - reduced in the cytosol. Glycerol-3-phosphate dehydrogenase (NAD) (EC 1.1.1.94), encoded by WP_090333278.1 or WP_090334772.1 or WP_090340311.1.
- Glycerophosphoglycerol + H2O → Glycerol + Glycerol 3-phosphate + H+ in the cytosol. Glycerophosphodiester phosphodiesterase (Glycerophosphoglycerol) (EC 3.1.4.46), encoded by WP_090334518.1 or WP_090334994.1 or WP_090336380.1 or WP_090337814.1 or WP_090341776.1.
- H2O + Phosphatidylglycerophosphate (didodecanoyl, n-C12:0) → Phosphatidylglycerol (didodecanoyl, n-C12:0) + Phosphate in the periplasm. Phosphatidylglycerol phosphate phosphatase (periplasm, n-C14:0) (EC 3.1.3.27), encoded by WP_090334972.1.
- H2O + Phosphatidylglycerol (didodecanoyl, n-C12:0) → 1-Acyl-sn-glycero-3-phosphoglycerol (n-C12:0) + Dodecanoate (n-C12:0) + H+ in the periplasm. Phospholipase A2 (phosphatidylglycerol, n-C12:0) (periplasm), no gene assigned.
- 1-Acyl-sn-glycero-3-phosphoglycerol (n-C12:0) + H2O → Dodecanoate (n-C12:0) + Glycerophosphoglycerol + H+ in the periplasm. Lysophospholipase L1 (2-acylglycerophosphoglycerol, n-C12:0) (periplasm), encoded by WP_090332641.1.
- H2O + Phosphatidylglycerophosphate (ditetradecanoyl, n-C14:0) → Phosphatidylglycerol (ditetradecanoyl, n-C14:0) + Phosphate in the periplasm. Phosphatidylglycerol phosphate phosphatase (periplasm, n-C14:0), encoded by WP_090334972.1.
- H2O + Phosphatidylglycerol (ditetradecanoyl, n-C14:0) → 1-Acyl-sn-glycero-3-phosphoglycerol (n-C14:0) + H+ + Tetradecanoate (n-C14:0) in the periplasm. Phospholipase A2 (phosphatidylglycerol, n-C14:0) (periplasm), no gene assigned.
- 1-Acyl-sn-glycero-3-phosphoglycerol (n-C14:0) + H2O → Glycerophosphoglycerol + H+ + Tetradecanoate (n-C14:0) in the periplasm. Lysophospholipase L1 (2-acylglycerophosphoglycerol, n-C14:0) (periplasm), encoded by WP_090332641.1.
- H2O + Phosphatidylglycerophosphate (ditetradec-7-enoyl, n-C14:1) → Phosphatidylglycerol (ditetradec-7-enoyl, n-C14:1) + Phosphate in the periplasm. Phosphatidylglycerol phosphate phosphatase (periplasm, n-C14:1), encoded by WP_090334972.1.
- H2O + Phosphatidylglycerol (ditetradec-7-enoyl, n-C14:1) → 1-Acyl-sn-glycero-3-phosphoglycerol (n-C14:1) + H+ + Tetradecenoate (n-C14:1) in the periplasm. Phospholipase A2 (phosphatidylglycerol, n-C14:1) (periplasm), no gene assigned.
- 1-Acyl-sn-glycero-3-phosphoglycerol (n-C14:1) + H2O → Glycerophosphoglycerol + H+ + Tetradecenoate (n-C14:1) in the periplasm. Lysophospholipase L1 (2-acylglycerophosphoglycerol, n-C14:1) (periplasm), encoded by WP_090332641.1.
- H2O + Phosphatidylglycerophosphate (dihexadecanoyl, n-C16:0) → Phosphatidylglycerol (dihexadecanoyl, n-C16:0) + Phosphate in the periplasm. Phosphatidylglycerol phosphate phosphatase (periplasm, n-C16:0) (EC 3.1.3.27), encoded by WP_090334972.1.
- H2O + Phosphatidylglycerol (dihexadecanoyl, n-C16:0) → 1-Acyl-sn-glycero-3-phosphoglycerol (n-C16:0) + H+ + Hexadecanoate (n-C16:0) in the periplasm. Phospholipase A2 (phosphatidylglycerol, n-C16:0) (periplasm), no gene assigned.
- 1-Acyl-sn-glycero-3-phosphoglycerol (n-C16:0) + H2O → Glycerophosphoglycerol + H+ + Hexadecanoate (n-C16:0) in the periplasm. Lysophospholipase L1 (2-acylglycerophosphoglycerol, n-C16:0) (periplasm), encoded by WP_090332641.1.
- H2O + Phosphatidylglycerophosphate (dihexadec-9-enoyl, n-C16:1) → Phosphatidylglycerol (dihexadec-9-enoyl, n-C16:1) + Phosphate in the periplasm. Phosphatidylglycerol phosphate phosphatase (periplasm, n-C16:1) (EC 3.1.3.27), encoded by WP_090334972.1.
- H2O + Phosphatidylglycerol (dihexadec-9-enoyl, n-C16:1) → 1-Acyl-sn-glycero-3-phosphoglycerol (n-C16:1) + H+ + Hexadecenoate (n-C16:1) in the periplasm. Phospholipase A2 (phosphatidylglycerol, n-C16:1) (periplasm), no gene assigned.
- 1-Acyl-sn-glycero-3-phosphoglycerol (n-C16:1) + H2O → Glycerophosphoglycerol + H+ + Hexadecenoate (n-C16:1) in the periplasm. Lysophospholipase L1 (2-acylglycerophosphoglycerol, n-C16:1) (periplasm), encoded by WP_090332641.1.
- H2O + Phosphatidylglycerophosphate (dioctadecanoyl, n-C18:0) → Phosphatidylglycerol (dioctadecanoyl, n-C18:0) + Phosphate in the periplasm. Phosphatidylglycerol phosphate phosphatase (periplasm, n-C18:0) (EC 3.1.3.27), encoded by WP_090334972.1.
- H2O + Phosphatidylglycerol (dioctadecanoyl, n-C18:0) → 1-Acyl-sn-glycero-3-phosphoglycerol (n-C18:0) + H+ + Octadecanoate (n-C18:0) in the periplasm. Phospholipase A2 (phosphatidylglycerol, n-C18:0) (periplasm), no gene assigned.
- 1-Acyl-sn-glycero-3-phosphoglycerol (n-C18:0) + H2O → Glycerophosphoglycerol + H+ + Octadecanoate (n-C18:0) in the periplasm. Lysophospholipase L1 (2-acylglycerophosphoglycerol, n-C18:0) (periplasm), encoded by WP_090332641.1.
- H2O + Phosphatidylglycerophosphate (dioctadec-11-enoyl, n-C18:1) → Phosphatidylglycerol (dioctadec-11-enoyl, n-C18:1) + Phosphate in the periplasm. Phosphatidylglycerol phosphate phosphatase (periplasm, n-C18:1) (EC 3.1.3.27), encoded by WP_090334972.1.
- H2O + Phosphatidylglycerol (dioctadec-11-enoyl, n-C18:1) → 1-Acyl-sn-glycero-3-phosphoglycerol (n-C18:1) + H+ + Octadecenoate (n-C18:1) in the periplasm. Phospholipase A2 (phosphatidylglycerol, n-C18:1) (periplasm), no gene assigned.
- 1-Acyl-sn-glycero-3-phosphoglycerol (n-C18:1) + H2O → Glycerophosphoglycerol + H+ + Octadecenoate (n-C18:1) in the periplasm. Lysophospholipase L1 (2-acylglycerophosphoglycerol, n-C18:1) (periplasm), encoded by WP_090332641.1.
- H2O + 1,2-didodecanoyl-sn-glycerol 3-phosphate → 1-dodecanoyl-sn-glycerol 3-phosphate + Dodecanoate (n-C12:0) + H+ in the periplasm. Phospholipase A2 (phosphatidate, n-C12:0) (periplasm) (EC 3.1.1.4), no gene assigned.
- 1-dodecanoyl-sn-glycerol 3-phosphate + H2O → Dodecanoate (n-C12:0) + Glycerol 3-phosphate + H+ in the periplasm. Lysophospholipase L1 (2-acylglycerophosphotidate, n-C12:0) (periplasm) (EC 3.1.1.5), encoded by WP_090332641.1.
- H2O + 1,2-ditetradecanoyl-sn-glycerol 3-phosphate → 1-tetradecanoyl-sn-glycerol 3-phosphate + H+ + Tetradecanoate (n-C14:0) in the periplasm. Phospholipase A2 (phosphatidate, n-C14:0) (periplasm) (EC 3.1.1.4), no gene assigned.
- 1-tetradecanoyl-sn-glycerol 3-phosphate + H2O → Glycerol 3-phosphate + H+ + Tetradecanoate (n-C14:0) in the periplasm. Lysophospholipase L1 (2-acylglycerophosphotidate, n-C14:0) (periplasm) (EC 3.1.1.5), encoded by WP_090332641.1.
- H2O + 1,2-ditetradec-7-enoyl-sn-glycerol 3-phosphate → 1-tetradec-7-enoyl-sn-glycerol 3-phosphate + H+ + Tetradecenoate (n-C14:1) in the periplasm. Phospholipase A2 (phosphatidate, n-C14:1) (periplasm) (EC 3.1.1.4), no gene assigned.
- 1-tetradec-7-enoyl-sn-glycerol 3-phosphate + H2O → Glycerol 3-phosphate + H+ + Tetradecenoate (n-C14:1) in the periplasm. Lysophospholipase L1 (2-acylglycerophosphotidate, n-C14:1) (periplasm) (EC 3.1.1.5), encoded by WP_090332641.1.
- H2O + 1,2-dihexadecanoyl-sn-glycerol 3-phosphate → 1-hexadecanoyl-sn-glycerol 3-phosphate + H+ + Hexadecanoate (n-C16:0) in the periplasm. Phospholipase A2 (phosphatidate, n-C16:0) (periplasm) (EC 3.1.1.4), no gene assigned.
- 1-hexadecanoyl-sn-glycerol 3-phosphate + H2O → Glycerol 3-phosphate + H+ + Hexadecanoate (n-C16:0) in the periplasm. Lysophospholipase L1 (2-acylglycerophosphotidate, n-C16:0) (periplasm) (EC 3.1.1.5), encoded by WP_090332641.1.
- H2O + 1,2-dihexadec-9-enoyl-sn-glycerol 3-phosphate → 1-hexadec-9-enoyl-sn-glycerol 3-phosphate + H+ + Hexadecenoate (n-C16:1) in the periplasm. Phospholipase A2 (phosphatidate, n-C16:1) (periplasm), no gene assigned.
- 1-hexadec-9-enoyl-sn-glycerol 3-phosphate + H2O → Glycerol 3-phosphate + H+ + Hexadecenoate (n-C16:1) in the periplasm. Lysophospholipase L1 (2-acylglycerophosphotidate, n-C16:1) (periplasm), encoded by WP_090332641.1.
- H2O + 1,2-dioctadecanoyl-sn-glycerol 3-phosphate → 1-octadecanoyl-sn-glycerol 3-phosphate + H+ + Octadecanoate (n-C18:0) in the periplasm. Phospholipase A2 (phosphatidate, n-C18:0) (periplasm) (EC 3.1.1.4), no gene assigned.
- 1-octadecanoyl-sn-glycerol 3-phosphate + H2O → Glycerol 3-phosphate + H+ + Octadecanoate (n-C18:0) in the periplasm. Lysophospholipase L1 (2-acylglycerophosphotidate, n-C18:0) (periplasm) (EC 3.1.1.5), encoded by WP_090332641.1.
- H2O + 1,2-dioctadec-11-enoyl-sn-glycerol 3-phosphate → 1-octadec-11-enoyl-sn-glycerol 3-phosphate + H+ + Octadecenoate (n-C18:1) in the periplasm. Phospholipase A2 (phosphatidate, n-C18:1) (periplasm), no gene assigned.
- 1-octadec-11-enoyl-sn-glycerol 3-phosphate + H2O → Glycerol 3-phosphate + H+ + Octadecenoate (n-C18:1) in the periplasm. Lysophospholipase L1 (2-acylglycerophosphotidate, n-C18:1) (periplasm), encoded by WP_090332641.1.
- H2O + Phosphatidylethanolamine (didodecanoyl, n-C12:0) → 1-Acyl-sn-glycero-3-phosphoethanolamine (n-C12:0) + Dodecanoate (n-C12:0) + H+ in the periplasm. Phospholipase A2 (phosphatidylethanolamine, n-C12:0) (periplasm), no gene assigned.
- 1-Acyl-sn-glycero-3-phosphoethanolamine (n-C12:0) + H2O → Dodecanoate (n-C12:0) + Sn-Glycero-3-phosphoethanolamine + H+ in the periplasm. Lysophospholipase L1 (2-acylglycerophosphoethanolamine, n-C12:0) (periplasm), encoded by WP_090332641.1.
- H2O + Phosphatidylethanolamine (ditetradecanoyl, n-C14:0) → 1-Acyl-sn-glycero-3-phosphoethanolamine (n-C14:0) + H+ + Tetradecanoate (n-C14:0) in the periplasm. Phospholipase A2 (phosphatidylethanolamine, n-C14:0) (periplasm), no gene assigned.
- 1-Acyl-sn-glycero-3-phosphoethanolamine (n-C14:0) + H2O → Sn-Glycero-3-phosphoethanolamine + H+ + Tetradecanoate (n-C14:0) in the periplasm. Lysophospholipase L1 (2-acylglycerophosphoethanolamine, n-C14:0) (periplasm), encoded by WP_090332641.1.
- H2O + Phosphatidylethanolamine (ditetradec-7-enoyl, n-C14:1) → 1-Acyl-sn-glycero-3-phosphoethanolamine (n-C14:1) + H+ + Tetradecenoate (n-C14:1) in the periplasm. Phospholipase A2 (phosphatidylethanolamine, n-C14:1) (periplasm), no gene assigned.
- 1-Acyl-sn-glycero-3-phosphoethanolamine (n-C14:1) + H2O → Sn-Glycero-3-phosphoethanolamine + H+ + Tetradecenoate (n-C14:1) in the periplasm. Lysophospholipase L1 (2-acylglycerophosphoethanolamine, n-C14:1) (periplasm), encoded by WP_090332641.1.
- H2O + Phosphatidylethanolamine (dihexadecanoyl, n-C16:0) → 1-Acyl-sn-glycero-3-phosphoethanolamine (n-C16:0) + H+ + Hexadecanoate (n-C16:0) in the periplasm. Phospholipase A2 (phosphatidylethanolamine, n-C16:0) (periplasm), no gene assigned.
- 1-Acyl-sn-glycero-3-phosphoethanolamine (n-C16:0) + H2O → Sn-Glycero-3-phosphoethanolamine + H+ + Hexadecanoate (n-C16:0) in the periplasm. Lysophospholipase L1 (2-acylglycerophosphoethanolamine, n-C16:0) (periplasm), encoded by WP_090332641.1.
- H2O + Phosphatidylethanolamine (dihexadec-9enoyl, n-C16:1) → 1-Acyl-sn-glycero-3-phosphoethanolamine (n-C16:1) + H+ + Hexadecenoate (n-C16:1) in the periplasm. Phospholipase A2 (phosphatidylethanolamine, n-C16:1) (periplasm), no gene assigned.
- 1-Acyl-sn-glycero-3-phosphoethanolamine (n-C16:1) + H2O → Sn-Glycero-3-phosphoethanolamine + H+ + Hexadecenoate (n-C16:1) in the periplasm. Lysophospholipase L1 (2-acylglycerophosphoethanolamine, n-C16:1) (periplasm), encoded by WP_090332641.1.
- H2O + Phosphatidylethanolamine (dioctadecanoyl, n-C18:0) → 1-Acyl-sn-glycero-3-phosphoethanolamine (n-C18:0) + H+ + Octadecanoate (n-C18:0) in the periplasm. Phospholipase A2 (phosphatidylethanolamine, n-C18:0) (periplasm), no gene assigned.
- 1-Acyl-sn-glycero-3-phosphoethanolamine (n-C18:0) + H2O → Sn-Glycero-3-phosphoethanolamine + H+ + Octadecanoate (n-C18:0) in the periplasm. Lysophospholipase L1 (2-acylglycerophosphoethanolamine, n-C18:0) (periplasm), encoded by WP_090332641.1.
- H2O + Phosphatidylethanolamine (dioctadec-11-enoyl, n-C18:1) → 1-Acyl-sn-glycero-3-phosphoethanolamine (n-C18:1) + H+ + Octadecenoate (n-C18:1) in the periplasm. Phospholipase A2 (phosphatidylethanolamine, n-C18:1) (periplasm), no gene assigned.
- 1-Acyl-sn-glycero-3-phosphoethanolamine (n-C18:1) + H2O → Sn-Glycero-3-phosphoethanolamine + H+ + Octadecenoate (n-C18:1) in the periplasm. Lysophospholipase L1 (2-acylglycerophosphoethanolamine, n-C18:1) (periplasm), encoded by WP_090332641.1.

Genes: WP_090337348.1, WP_090334895.1, WP_090335061.1, WP_090340742.1, WP_090335303.1, WP_090336919.1, WP_090339491.1, WP_090341226.1, WP_090333278.1, WP_090334772.1, WP_090340311.1, WP_090334518.1, WP_090334994.1, WP_090336380.1, WP_090337814.1, WP_090341776.1, WP_090332641.1, WP_090338330.1, WP_090334972.1, WP_090340353.1